Organism: Pseudomonas endophytica. Proteins placed by automatic annotation (unreviewed entries).

Sub-pathway: glutathione from L-cysteine and L-glutamate
Step 1 of 2: glutamate--cysteine ligase (EC 6.3.2.2). Genes: gshA (AQS70_15785, A0A0Q0SYQ0)
  L-cysteine + L-glutamate + ATP = gamma-L-glutamyl-L-cysteine + ADP + phosphate + H(+) [RHEA:13285]
Step 2 of 2: glutathione synthase (EC 6.3.2.3). Genes: gshB (AQS70_18290, A0A0Q0ST77)
  gamma-L-glutamyl-L-cysteine + glycine + ATP = glutathione + ADP + phosphate + H(+) [RHEA:13557]

Pathway: glutathione biosynthesis (sulfur metabolism) in Pseudomonas endophytica.
